Entner-Doudoroff pathway in Aquisphaera giovannonii OJF2

Genome GCF_008087625.1 (Planctomycetota); 1 of 1 orthologous groups present.

- Eda, 2-keto-3-deoxy-6-phosphogluconate aldolase (COG0800; EC 4.1.2.14): OJF2_RS03965 (WP_148591464.1, 216 aa)
  2-dehydro-3-deoxy-6-phospho-D-gluconate = D-glyceraldehyde 3-phosphate + pyruvate
